NADH dehydrogenase in Candidatus Odinarchaeum yellowstonii

Genome GCA_001940665.2 (Asgardarchaeota); 7 of 15 orthologous groups present.

- NuoB, NADH:ubiquinone oxidoreductase 20 kD subunit (chain B) or related Fe-S oxidoreductase (COG0377; EC 7.1.1.2): OdinLCB4_005985 (WEU40018.1, 151 aa)
  a ubiquinone + NADH + 5 H(+)(in) = a ubiquinol + NAD(+) + 4 H(+)(out)
- NuoK, NADH:ubiquinone oxidoreductase subunit 11 or 4L (chain K) (COG0713; EC 7.1.1.2): OdinLCB4_006095 (WEU40040.1, 106 aa)
  a ubiquinone + NADH + 5 H(+)(in) = a ubiquinol + NAD(+) + 4 H(+)(out)
- NuoJ, NADH:ubiquinone oxidoreductase subunit 6 (chain J) (COG0839; EC 7.1.1.2): OdinLCB4_006085 (WEU40038.1, 85 aa)
  a ubiquinone + NADH + 5 H(+)(in) = a ubiquinol + NAD(+) + 4 H(+)(out)
- NuoC, NADH:ubiquinone oxidoreductase 27 kD subunit (chain C) (COG0852; EC 7.1.1.2): OdinLCB4_005980 (WEU40017.1, 577 aa), OdinLCB4_007125 (WEU40234.1, 139 aa)
  a ubiquinone + NADH + 5 H(+)(in) = a ubiquinol + NAD(+) + 4 H(+)(out)
- NuoH, NADH:ubiquinone oxidoreductase subunit 1 (chain H) (COG1005; EC 7.1.1.2): OdinLCB4_005975 (WEU40016.1, 349 aa)
  a ubiquinone + NADH + 5 H(+)(in) = a ubiquinol + NAD(+) + 4 H(+)(out)
- NuoL, Membrane H+-translocase/NADH:ubiquinone oxidoreductase subunit 5 (chain L)/Multisubunit Na+/H+ antiporter, MnhA subunit (COG1009; EC 7.1.1.2): OdinLCB4_006100 (WEU40041.1, 684 aa)
  a ubiquinone + NADH + 5 H(+)(in) = a ubiquinol + NAD(+) + 4 H(+)(out)
- NuoI, Formate hydrogenlyase subunit 6/NADH:ubiquinone oxidoreductase 23 kD subunit (chain I) (COG1143; EC 7.1.1.2): OdinLCB4_000855 (WEU40511.1, 56 aa), OdinLCB4_005970 (WEU40015.1, 126 aa), OdinLCB4_006020 (WEU40025.1, 202 aa), OdinLCB4_007165 (WEU40241.1, 117 aa)
  a ubiquinone + NADH + 5 H(+)(in) = a ubiquinol + NAD(+) + 4 H(+)(out)
Not found in this genome: NuoD (COG0649), NuoA (COG0838), NuoN (COG1007), NuoM (COG1008), NuoG (COG1034), NuoF (COG1894), NuoE (COG1905), NDUFA12 (COG3761)
